Osmoregulated periplasmic glucan (OPG) biosynthesis in Pseudoalteromonas translucida TAC125

Class: Glycan metabolism. Proteins placed by automatic annotation (unreviewed entries).

Other members. Genes: mdoG (PSHAa2937, Q3IJX2)
